Pathway: Nicotinate and nicotinamide metabolism - Pleurodeles waltl (Iberian ribbed newt)
KEGG pathway pwl00760
Organism: Pleurodeles waltl (Iberian ribbed newt) (Eukaryotes > Animals > Amphibians > Caudata)
Genes are placed on KEGG's reference pathway by orthology. The organism may not use every step.
Class: Metabolism > Metabolism of cofactors and vitamins

[NAD biosynthesis, aspartate => quinolinate => NAD (module M00115, partly present)]
1) L-Aspartate => Iminoaspartate. L-Aspartate + NAD+ <=> Iminoaspartate + NADH + H+ (R07410, EC 1.4.1.21). Catalysed by aspartate dehydrogenase: ASPDH (138246409). Alternatively: L-Aspartate + NADP+ <=> Iminoaspartate + NADPH + H+ (R07407, EC 1.4.1.21). Catalysed by aspartate dehydrogenase: ASPDH.
2) Iminoaspartate => Quinolinate. Reaction R04292. No gene is listed for this step.
3) Quinolinate => Nicotinate D-ribonucleotide. Nicotinate D-ribonucleotide + Diphosphate + CO2 <=> Quinolinate + 5-Phospho-alpha-D-ribose 1-diphosphate (R03348, EC 2.4.2.19). Catalysed by nicotinate-nucleotide pyrophosphorylase (carboxylating): QPRT (138304382).
4) Nicotinate D-ribonucleotide <=> Deamino-NAD+. ATP + Nicotinate D-ribonucleotide <=> Diphosphate + Deamino-NAD+ (R03005, EC 2.7.7.1, 2.7.7.18). Catalysed by nicotinamide mononucleotide adenylyltransferase: NMNAT2 (138293054), NMNAT1 (138301087).
5) Deamino-NAD+ => NAD+. ATP + Deamino-NAD+ + L-Glutamine + H2O <=> AMP + Diphosphate + NAD+ + L-Glutamate (R00257, EC 6.3.5.1). Catalysed by NAD+ synthase (glutamine-hydrolysing): NADSYN1 (138283802).

[Further reactions]
* Nicotinate D-ribonucleotide <=> Nicotinate. Nicotinate D-ribonucleotide + Diphosphate + ADP + Orthophosphate <=> Nicotinate + 5-Phospho-alpha-D-ribose 1-diphosphate + ATP + H2O + H+ (R01724, EC 6.3.4.21). Catalysed by nicotinate phosphoribosyltransferase: NAPRT (138282887).
* Nicotinate D-ribonucleotide => Nicotinate D-ribonucleoside. Nicotinate D-ribonucleotide + H2O <=> Nicotinate D-ribonucleoside + Orthophosphate (R03346, EC 3.1.3.5). Catalysed by 5'-nucleotidase: NT5C (138247366), NT5M (138261274), 138266018, 138284418, NT5C1A (138284539), NT5C1B (138296645), NT5C2 (138300293); 5'-nucleotidase: NT5E (138296454).
* Nicotinate D-ribonucleoside <=> Nicotinate. Nicotinate D-ribonucleoside + Orthophosphate <=> Nicotinate + alpha-D-Ribose 1-phosphate + H+ (R02295, EC 2.4.2.1). Catalysed by purine-nucleoside phosphorylase: 138299769.
* Nicotinate D-ribonucleoside => Nicotinate D-ribonucleotide. Nicotinate D-ribonucleotide + ADP <=> Nicotinate D-ribonucleoside + ATP (R03347, EC 2.7.1.173). Catalysed by nicotinamide/nicotinate riboside kinase: NMRK2 (138267366), 138284100, NMRK1 (138288054).
* Deamino-NAD+ => Nicotinate D-ribonucleotide. Deamino-NAD+ + H2O <=> AMP + Nicotinate D-ribonucleotide (R03004, EC 3.6.1.22, 3.6.1.9). Catalysed by ectonucleotide pyrophosphatase/phosphodiesterase family member 1/3: ENPP3 (138296236), ENPP1 (138296237); NAD+ diphosphatase: NUDT12 (138285821), NUDT13 (138300715).
* NAD+ => Nicotinamide. NAD+ + H2O <=> Nicotinamide + ADP-ribose (R00102, EC 3.2.2.6). Catalysed by ADP-ribosyl cyclase 1: 138248718; ADP-ribosyl cyclase 2: 138248727; NAD(+) hydrolase SARM1: SARM1 (138285786).
* Nicotinamide => 1-Methylnicotinamide. S-Adenosyl-L-methionine + Nicotinamide + H+ <=> S-Adenosyl-L-homocysteine + 1-Methylnicotinamide (R01269, EC 2.1.1.1). Catalysed by nicotinamide N-methyltransferase: 138250297, 138250358, 138258028, 138258060, 138258092, 138258108, 138258124, 138258140, 138258156, 138258172, 138258188, 138258204, 138259276, 138260164, 138260390, 138260421, 138260439, 138260443, 138260451, 138266586, 138283070, 138284978, 138284996, 138285071, 138286787, 138299650.
* NAD+ => Nicotinamide D-ribonucleotide. NAD+ + H2O <=> AMP + Nicotinamide D-ribonucleotide (R00103, EC 3.6.1.22, 3.6.1.9). Catalysed by ectonucleotide pyrophosphatase/phosphodiesterase family member 1/3: ENPP3, ENPP1; NAD+ diphosphatase: NUDT12, NUDT13.
* Nicotinamide D-ribonucleotide <=> NAD+. ATP + Nicotinamide D-ribonucleotide <=> Diphosphate + NAD+ (R00137, EC 2.7.7.1, 2.7.7.18). Catalysed by nicotinamide mononucleotide adenylyltransferase: NMNAT2, NMNAT1.
* NAD+ => NADP+. ATP + NAD+ <=> ADP + NADP+ (R00104, EC 2.7.1.23). Catalysed by NAD+ kinase: NADK2 (138282946), NADK (138301013).
* NADP+ => Nicotinamide. NADP+ + Nicotinate <=> Nicotinamide + Nicotinic acid adenine dinucleotide phosphate (R00119, EC 2.4.99.20). Catalysed by ADP-ribosyl cyclase 1: 138248718; ADP-ribosyl cyclase 2: 138248727.
* NAD+ => Nicotinamide. NAD+ + Histone N6-acetyl-L-lysine + H2O <=> Nicotinamide + Histone-L-lysine + O-Acetyl-ADP-ribose + H+ (R10633, EC 2.3.1.286). Catalysed by NAD-dependent protein deacetylase sirtuin 1: SIRT1 (138300757); NAD-dependent protein deacetylase sirtuin 2: SIRT2 (138259281); NAD-dependent protein deacetylase sirtuin 3: SIRT3 (138284444), 138287696; NAD-dependent protein deacetylase sirtuin 5: SIRT5 (138268454); NAD-dependent protein deacetylase sirtuin 6: SIRT6 (138267316).
* NAD+ => Nicotinamide. NAD+ + Protein N6-acetyl-L-lysine + H2O <=> Nicotinamide + Protein lysine + O-Acetyl-ADP-ribose + H+ (R10634, EC 2.3.1.286). Catalysed by NAD-dependent protein deacetylase sirtuin 1: SIRT1; NAD-dependent protein deacetylase sirtuin 2: SIRT2; NAD-dependent protein deacetylase sirtuin 3: SIRT3, 138287696; NAD-dependent protein deacetylase sirtuin 5: SIRT5; NAD-dependent protein deacetylase sirtuin 6: SIRT6.
* NAD+ <=> NADP+. NADPH + NAD+ + H+ <=> NADP+ + NADH + H+ (R13176, EC 7.1.1.1). Catalysed by proton-translocating NAD(P)+ transhydrogenase: NNT (138283597).
* Nicotinamide D-ribonucleotide <=> Nicotinamide. Nicotinamide D-ribonucleotide + Diphosphate <=> Nicotinamide + 5-Phospho-alpha-D-ribose 1-diphosphate (R01271, EC 2.4.2.12). Catalysed by nicotinamide phosphoribosyltransferase: NAMPT (138288327).
* Nicotinamide D-ribonucleotide => Nicotinamide-beta-riboside. Nicotinamide D-ribonucleotide + H2O <=> Nicotinamide-beta-riboside + Orthophosphate (R02323, EC 3.1.3.5). Catalysed by 5'-nucleotidase: NT5C, NT5M, 138266018, 138284418, NT5C1A, NT5C1B, NT5C2; 5'-nucleotidase: NT5E.
* Nicotinamide-beta-riboside <=> Nicotinamide. Nicotinamide-beta-riboside + Orthophosphate <=> Nicotinamide + alpha-D-Ribose 1-phosphate (R02294, EC 2.4.2.1). Catalysed by purine-nucleoside phosphorylase: 138299769.
* Nicotinamide-beta-riboside => Nicotinamide D-ribonucleotide. ATP + Nicotinamide-beta-riboside <=> ADP + Nicotinamide D-ribonucleotide (R02324, EC 2.7.1.22). Catalysed by nicotinamide/nicotinate riboside kinase: NMRK2, 138284100, NMRK1.
